# Amino acid metabolism > biosynthesis > aspartate family > aspartate-derived amino acids > methionine > S-methylmethionine cycle > methionine S-methyltransferase

Organism: Davidia involucrata
Source: MapMan bin assignment (PLAZA 5.0)

Genes assigned to this bin (3):
- Dinv29639
- Dinv29684
- Dinv29685

Identifier: 4.1.2.2.6.3.2
Parent bin: Amino acid metabolism > biosynthesis > aspartate family > aspartate-derived amino acids > methionine > S-methylmethionine cycle
